Nutrient uptake > nitrogen assimilation > nitrate uptake system > nitrate transceptor (NRT1.1)
Medicago truncatula, MapMan bin assignment (PLAZA 5.0)

Identifier: 25.1.2.1
Parent bin: Nutrient uptake > nitrogen assimilation > nitrate uptake system

Genes assigned to this bin (3):
- Medtr4g101380
- Medtr5g012290
- Medtr5g012270
